Riboflavin metabolism in Kiloniella spongiae MEBiC09566
Subsystem of EMBL GEMs Kiloniella spongiae MEBiC09566, a genome-scale metabolic model of Kiloniella spongiae MEBiC09566. It holds 3 reactions and 3 genes.
The model file names no subsystems; reactions are grouped by the subsystem or pathway that their identifiers have in BiGG, VMH, KEGG or MetaCyc, so a group may be only a fragment of its pathway.

1. ACP1 FMN (ACP1_FMN), EC 3.1.3.2
   FMN + H2O -> Phosphate + Riboflavin  (cytosol)
   Genes: WP_047763518.1

2. GTP cyclohydrolase II (GTPCII)
   GTP + 3 H2O -> Formate + 2 H+ + Diphosphate + 2 5 Diamino 6 hydroxy 4 5 phosphoribosylamino pyrimidine  (cytosol)
   Genes: WP_047764064.1

3. Diaminohydroxyphosphoribosylaminopyrimidine deaminase (DHPPDA)
   H+ + H2O + 2 5 Diamino 6 hydroxy 4 5 phosphoribosylamino pyrimidine -> 5-Amino-6-(5'-phosphoribosylamino)uracil + Ammonium  (cytosol)
   Genes: WP_047765653.1

Genes: WP_047763518.1, WP_047765653.1, WP_047764064.1